Ubiquinone and other terpenoid-quinone biosynthesis - Propioniciclava coleopterorum
KEGG pathway prv00130
Organism: Propioniciclava coleopterorum (Prokaryotes > Bacteria > Actinomycetota > Propioniciclava)
Projected from a reference pathway through KEGG orthologs, so not all of it need apply to this organism.
Only part of this genome's gene assignments is listed here.
Class: Metabolism > Metabolism of cofactors and vitamins

## Reactions
* Isochorismate => 2-Succinyl-5-enolpyruvyl-6-hydroxy-3-cyclohexene-1-carboxylate. Isochorismate + 2-Oxoglutarate <=> 2-Succinyl-5-enolpyruvyl-6-hydroxy-3-cyclohexene-1-carboxylate + CO2 (R08165, EC 2.2.1.9). Catalysed by 2-succinyl-5-enolpyruvyl-6-hydroxy-3-cyclohexene-1-carboxylate synthase: menD (G7070_04350).
* (1R,6R)-6-Hydroxy-2-succinylcyclohexa-2,4-diene-1-carboxylate => 2-Succinylbenzoate. 2-Succinylbenzoate + H2O <=> (1R,6R)-6-Hydroxy-2-succinylcyclohexa-2,4-diene-1-carboxylate (R04031, EC 4.2.1.113). Catalysed by o-succinylbenzoate synthase: G7070_04345.
* 2-Methoxy-6-all-trans-polyprenyl-1,4-benzoquinol => 5-Methoxy-2-methyl-3-(all-trans-polyprenyl)benzene-1,4-diol. S-Adenosyl-L-methionine + 2-Methoxy-6-all-trans-polyprenyl-1,4-benzoquinol <=> S-Adenosyl-L-homocysteine + 5-Methoxy-2-methyl-3-(all-trans-polyprenyl)benzene-1,4-diol (R09737, EC 2.1.1.201). Catalysed by demethylmenaquinone methyltransferase / 2-methoxy-6-polyprenyl-1,4-benzoquinol methylase: G7070_03385.
* Demethylmenaquinol => Menaquinol. Demethylmenaquinol + S-Adenosyl-L-methionine <=> Menaquinol + S-Adenosyl-L-homocysteine (R09736, EC 2.1.1.163). Catalysed by demethylmenaquinone methyltransferase / 2-methoxy-6-polyprenyl-1,4-benzoquinol methylase: G7070_03385.
* 2-Polyprenyl-6-methoxy-1,4-benzoquinone + S-Adenosyl-L-methionine <=> 2-Polyprenyl-3-methyl-6-methoxy-1,4-benzoquinone + S-Adenosyl-L-homocysteine (R08774). Catalysed by demethylmenaquinone methyltransferase / 2-methoxy-6-polyprenyl-1,4-benzoquinol methylase: G7070_03385.
